Organism: Lutibacter oceani. Proteins placed by automatic annotation (unreviewed entries).

Sub-pathway: thiamine diphosphate from thiamine phosphate
Step 1 of 1: thiamine-phosphate kinase (EC 2.7.4.16). Genes: thiL (BX611_2607, A0A3D9RMD8)
  thiamine phosphate + ATP = thiamine diphosphate + ADP [RHEA:15913]

Pathway: thiamine diphosphate biosynthesis (cofactor biosynthesis) in Lutibacter oceani.
